Pathway: Cornified envelope formation - Metabacillus sediminis
KEGG pathway msee04382
Organism: Metabacillus sediminis (Prokaryotes > Bacteria > Bacilli > Metabacillus)
The steps and any description are KEGG's general ones. This genome's genes are matched to them by orthology.
Only part of this genome's gene assignments is listed here.
Class: Organismal Systems > Development and regeneration

Genes:
- hutH (WCV65_10810): histidine ammonia-lyase [K01745; EC 4.3.1.3]
